Lipid metabolism > lipid degradation > fatty acid degradation > glyoxylate cycle
Eragrostis curvula, MapMan bin assignment (PLAZA 5.0)

Identifier: 5.7.3.6
Parent bin: Lipid metabolism > lipid degradation > fatty acid degradation
Child terms with annotated genes: Lipid metabolism > lipid degradation > fatty acid degradation > glyoxylate cycle > aconitase (7); Lipid metabolism > lipid degradation > fatty acid degradation > glyoxylate cycle > isocitrate lyase (2); Lipid metabolism > lipid degradation > fatty acid degradation > glyoxylate cycle > malate synthase (1); Lipid metabolism > lipid degradation > fatty acid degradation > glyoxylate cycle > peroxisomal NAD-dependent malate dehydrogenase (2); Lipid metabolism > lipid degradation > fatty acid degradation > glyoxylate cycle > acetate-malate shunt (2)

Lipid metabolism > lipid degradation > fatty acid degradation > glyoxylate cycle > aconitase (7):
EJB05_08090, EJB05_12284, EJB05_12286, EJB05_12293, EJB05_33259, EJB05_33320, EJB05_45131

Lipid metabolism > lipid degradation > fatty acid degradation > glyoxylate cycle > isocitrate lyase (2):
EJB05_11983, EJB05_12179

Lipid metabolism > lipid degradation > fatty acid degradation > glyoxylate cycle > malate synthase (1):
EJB05_38997

Lipid metabolism > lipid degradation > fatty acid degradation > glyoxylate cycle > peroxisomal NAD-dependent malate dehydrogenase (2):
EJB05_00089, EJB05_04249

Lipid metabolism > lipid degradation > fatty acid degradation > glyoxylate cycle > acetate-malate shunt (2):
EJB05_06935, EJB05_06936
